Pathway: heme biosynthetic pathway
Species: Heterocephalus glaber
Database: Rat Genome Database Pathway Ontology annotations
Description: Those metabolic reactions involved in the biosynthesis of heme - an iron-containing compound where the iron is complexed within a porphyrin heterocyclic ring. There are several kinds of heme depending on the composition of their side chain. Heme serves as a prosthetic group for several classes of proteins that include hemoglobin and myoglobin, cytochromes, peroxidases, catalases and others.
Identifier: PW:0000218
Parent terms: is a heme metabolic pathway; is a iron utilization pathway
Evidence codes: ISO sequence orthology

Genes annotated directly (11):
- Urod (uroporphyrinogen decarboxylase): ISO PMID:10416273; ISO PMID:16839620
- Slc25a38 (solute carrier family 25 member 38): ISO PMID:26785297
- Alad (aminolevulinate dehydratase): ISO PMID:16839620
- Cpox (coproporphyrinogen oxidase): ISO PMID:16839620
- Hmbs (hydroxymethylbilane synthase): ISO PMID:16839620; ISO PMID:1781034
- Fech (ferrochelatase): ISO PMID:16839620
- Ppox (protoporphyrinogen oxidase): ISO PMID:16839620; ISO PMID:3663105
- Tspo (translocator protein): ISO PMID:26785297
- Alas2 (5'-aminolevulinate synthase 2): ISO PMID:16839620
- Uros (uroporphyrinogen III synthase): ISO PMID:16839620; ISO PMID:3327431
- Alas1 (5'-aminolevulinate synthase 1): ISO PMID:16125296; ISO PMID:16839620
